Organism: Thermochromatium tepidum ATCC 43061, genome GCF_009664085.1 (Gammaproteobacteria); 1 of 2 orthologous groups of one pathway present.

- AsnB, Asparagine synthetase B (glutamine-hydrolyzing) (COG0367; EC 6.3.5.4): E6P07_RS05310 (WP_153974651.1, 591 aa), E6P07_RS11510 (WP_153975740.1, 615 aa), E6P07_RS12940 (WP_153975984.1, 605 aa)
  L-aspartate + L-glutamine + ATP + H2O = L-asparagine + L-glutamate + AMP + diphosphate + H(+)
Not found in this genome: AsnA (COG2502)

Pathway or system: Asparagine biosynthesis.
